Organism: Cicer arietinum
Source: PlantRegMap
Method: promoter scan with the factor's binding motif, no further support

Genes with the motif in their promoter (277):
LOC101502216, LOC101509992, LOC101490647, LOC101508397, LOC101494962, LOC101501166, LOC101493709, LOC101492799, LOC101500973, LOC101503885, LOC101505120, LOC101510768, LOC101495713, LOC101506341, LOC101507710, LOC101488315, LOC101502375, LOC101497311, LOC101491269, LOC101497213, LOC101488416, LOC101500290, LOC105851700, LOC101511333, TRNAV-AAC,
LOC101492859, LOC101509296, LOC105851525, LOC101515244, LOC101490948, LOC101488301, LOC101506237, LOC101499359, LOC101489881, LOC101503162, LOC101505882, LOC101491436, LOC101498085, LOC101500904, LOC101503133, LOC101490480, LOC101497070, LOC105852810, TUBB, TRNAG-GCC, LOC101513726, LOC101510675, LOC101502424, LOC101514652, LOC101489179,
LOC101515732, LOC101509545, LOC101494700, LOC101495487, LOC101490972, LOC101506197, LOC101511833, LOC101507349, LOC101506483, LOC101494927, LOC101490976, LOC101492373, LOC101494111, LOC101509267, LOC105852758, LOC101493545, LOC101515500, LOC101491489, LOC101497165, LOC101499603, LOC105852983, LOC101488459, LOC101496061, LOC101508480, LOC101505140,
LOC101513343, LOC101490699, LOC101496801, LOC101499178, LOC101498707, LOC101508516, LOC101513347, LOC101492247, LOC101515068, LOC101509116, LOC101498945, LOC101512864, LOC101512902, LOC101494593, LOC101492617, LOC101512948, LOC101496427, LOC101503383, LOC101505412, LOC105851683, LOC101489450, LOC101504874, LOC101505731, LOC101499018, LOC105852849,
LOC101514618, LOC101511322, LOC101492726, LOC105852671, LOC101495110, TRNAR-ACG, LOC101502156, LOC101504766, LOC101512362, LOC101506307, LOC101493753, LOC101510355, LOC105852886, LOC101495517, LOC101508907, LOC101491285, LOC101497701, LOC101513901, LOC101512357, LOC105852473, LOC101509962, LOC101514735, LOC101503003, LOC101500683, LOC101492524,
LOC101498863, LOC101492146, LOC101494118, LOC101505648, LOC101509798, LOC101504971, LOC101504717, LOC101494673, LOC101514567, LOC105851622, LOC101495260, LOC101497319, LOC105852272, LOC101497295, LOC101500938, LOC101501643, LOC101508121, LOC101494954, LOC101514371, LOC101508898, LOC101513806, LOC101491962, LOC101501622, LOC105851146, LOC101503909,
LOC101496664, LOC101488218, LOC101493303, LOC101506577, LOC101506901, LOC101492972, LOC101513448, LOC101512332, LOC101499030, LOC101507264, LOC101512408, LOC101490804, LOC101512125, LOC101496911, LOC101507307, LOC101514172, LOC101488799, LOC101495769, LOC101508674, LOC101509210, LOC101504660, LOC101493251, LOC101511751, LOC101493681, LOC101488594,
LOC101493363, LOC101499252, LOC101504747, LOC101499692, LOC101513245, LOC101506113, LOC101498368, LOC101501174, LOC101490417, LOC101499886, LOC101502847, LOC101502396, LOC101511787, LOC101489968, LOC101500680, LOC101489979, LOC101489155, LOC101490190, LOC105852313, LOC101505295, LOC101508264, LOC101505059, LOC101507216, LOC101497534, LOC101503851,
LOC101494047, LOC101495211, LOC101498065, LOC101503335, LOC101495250, LOC101515766, LOC101510741, LOC101509586, LOC101515495, LOC105852729, LOC101498323, LOC101511227, LOC105851340, LOC101515696, LOC101513709, LOC101506448, LOC101490980, LOC101505710, LOC101515144, LOC101501210, LOC101503028, LOC101498709, LOC101495563, LOC101508226, LOC101491686,
LOC101510209, LOC101504533, LOC105853039, LOC101497266, LOC101497884, LOC101499065, LOC101515026, LOC101511642, LOC101501005, LOC101513886, LOC101496349, LOC101493108, LOC105851205, LOC101500845, LOC101498041, LOC101511561, LOC101509563, LOC101501226, LOC101498484, LOC105852160, LOC101508976, LOC101496862, LOC101504655, LOC101508241, LOC101509246,
LOC101492040, LOC101506757, LOC101513915, LOC101490257, LOC101502774, LOC101498947, LOC105851449, LOC105851055, LOC101506014, LOC105852687, LOC101499806, LOC101494906, LOC101509583, LOC105852959, LOC101511162, LOC101501935, LOC101495371, LOC101494842, LOC101508679, LOC101502922, LOC101491395, LOC101506306, LOC101515776, LOC101494541, LOC101491717,
LOC101489194, LOC105852629

Regulon: LOC101499622 targets
Product: homeobox-leucine zipper protein HAT22
